Polyketide sugar unit biosynthesis - Escherichia coli BL21(DE3)
KEGG pathway ebl00523
Organism: Escherichia coli BL21(DE3) (Prokaryotes > Bacteria > Enterobacteria > Escherichia)
The steps and any description are KEGG's general ones. This genome's genes are matched to them by orthology.
Class: Metabolism > Metabolism of terpenoids and polyketides

dTDP-L-Rha biosynthesis, Glc-1P => dTDP-L-Rha (module M00793, complete in this genome)
1. D-Glucose 1-phosphate => dTDP-glucose. dTTP + D-Glucose 1-phosphate <=> Diphosphate + dTDP-glucose (R02328, EC 2.7.7.24). Catalysed by glucose-1-phosphate thymidylyltransferase: rfbA (ECD_01945), rffH (ECD_03667).
2. dTDP-glucose => dTDP-4-oxo-6-deoxy-D-glucose. dTDP-glucose <=> dTDP-4-oxo-6-deoxy-D-glucose + H2O (R06513, EC 4.2.1.46). Catalysed by dTDP-glucose 4,6-dehydratase: rfbB (ECD_01947), rffG (ECD_03666).
3. dTDP-4-oxo-6-deoxy-D-glucose <=> dTDP-4-dehydro-beta-L-rhamnose (R06514, EC 5.1.3.13). Catalysed by dTDP-4-dehydrorhamnose 3,5-epimerase: rmlC (ECD_01944).
4. dTDP-4-dehydro-beta-L-rhamnose => dTDP-L-rhamnose. dTDP-L-rhamnose + NADP+ <=> dTDP-4-dehydro-beta-L-rhamnose + NADPH + H+ (R02777, EC 1.1.1.133). Catalysed by dTDP-4-dehydrorhamnose reductase: rfbD (ECD_01946).

Modules complete in this genome
* dTDP-L-Rha biosynthesis, Glc-1P => dTDP-L-Rha (M00793)
